A KEGG organism pathway
Organism: Marinobacter salinus (Prokaryotes > Bacteria > other Gammaproteobacteria > Marinobacter)
Projected from a reference pathway through KEGG orthologs, so not all of it need apply to this organism.

Reaction sequence 1:
(1) UDP => dUDP. dUDP + Thioredoxin disulfide + H2O <=> Thioredoxin + UDP (R02018, EC 1.17.4.1). Catalysed by ribonucleoside-diphosphate reductase alpha chain: BKP64_15515, BKP64_07090; ribonucleoside-diphosphate reductase beta chain: BKP64_15520.
(2) dUDP <=> dUTP. ATP + dUDP <=> ADP + dUTP (R02331, EC 2.7.4.6). Catalysed by nucleoside-diphosphate kinase: BKP64_06885.
(3) dUTP => dUMP. dUTP + H2O <=> dUMP + Diphosphate (R02100, EC 3.6.1.23). Catalysed by dUTP diphosphatase: BKP64_17100.
(4) dUMP => dTMP. dUMP + 5,10-Methylenetetrahydrofolate <=> Dihydrofolate + dTMP (R02101, EC 2.1.1.45). Catalysed by thymidylate synthase: BKP64_11410.
(5) dTMP => dTDP. ATP + dTMP <=> ADP + dTDP (R02094, EC 2.7.4.9). Catalysed by dTMP kinase: BKP64_03390.
(6) dTDP <=> dTTP. ATP + dTDP <=> ADP + dTTP (R02093, EC 2.7.4.6). Catalysed by nucleoside-diphosphate kinase: BKP64_06885.

Reaction sequence 2:
(1) UMP <=> UDP. ATP + UMP <=> ADP + UDP (R00158, EC 2.7.4.22). Catalysed by uridylate kinase: BKP64_08580.
(2) UDP <=> UTP. ATP + UDP <=> ADP + UTP (R00156, EC 2.7.4.6). Catalysed by nucleoside-diphosphate kinase: BKP64_06885.
(3) UTP => CTP. ATP + UTP + Ammonia <=> ADP + Orthophosphate + CTP (R00571, EC 6.3.4.2). Catalysed by CTP synthase: BKP64_08095. Alternatively: ATP + UTP + L-Glutamine + H2O <=> ADP + Orthophosphate + CTP + L-Glutamate (R00573, EC 6.3.4.2). Catalysed by CTP synthase: BKP64_08095.
(4) CTP <=> CDP. ATP + CDP <=> ADP + CTP (R00570, EC 2.7.4.6). Catalysed by nucleoside-diphosphate kinase: BKP64_06885.

Reaction sequence 3:
(1) ADP => dADP. dADP + Thioredoxin disulfide + H2O <=> Thioredoxin + ADP (R02017, EC 1.17.4.1). Catalysed by ribonucleoside-diphosphate reductase alpha chain: BKP64_15515, BKP64_07090; ribonucleoside-diphosphate reductase beta chain: BKP64_15520.
(2) dADP => dATP. ATP + dADP <=> ADP + dATP (R01137, EC 2.7.4.6). Catalysed by nucleoside-diphosphate kinase: BKP64_06885.
(3) New starting compound: GDP => dGDP. dGDP + Thioredoxin disulfide + H2O <=> GDP + Thioredoxin (R02019, EC 1.17.4.1). Catalysed by ribonucleoside-diphosphate reductase alpha chain: BKP64_15515, BKP64_07090; ribonucleoside-diphosphate reductase beta chain: BKP64_15520.
(4) dGDP => dGTP. ATP + dGDP <=> ADP + dGTP (R01857, EC 2.7.4.6). Catalysed by nucleoside-diphosphate kinase: BKP64_06885.
(5) New starting compound: CDP => dCDP. dCDP + Thioredoxin disulfide + H2O <=> Thioredoxin + CDP (R02024, EC 1.17.4.1). Catalysed by ribonucleoside-diphosphate reductase alpha chain: BKP64_15515, BKP64_07090; ribonucleoside-diphosphate reductase beta chain: BKP64_15520.
(6) dCDP <=> dCTP. ATP + dCDP <=> ADP + dCTP (R02326, EC 2.7.4.6). Catalysed by nucleoside-diphosphate kinase: BKP64_06885.
(7) New starting compound: UDP => dUDP. Reaction R02018 (BKP64_15515, BKP64_07090, BKP64_15520), as in step 1 of reaction sequence 1.
(8) dUDP <=> dUTP. Reaction R02331 (BKP64_06885), as in step 2 of reaction sequence 1.

Reaction sequence 4:
(1) L-Glutamine => Carbamoyl phosphate. 2 ATP + L-Glutamine + HCO3- + H2O <=> 2 ADP + Orthophosphate + L-Glutamate + Carbamoyl phosphate (R00575, EC 6.3.5.5). Catalysed by carbamoyl-phosphate synthase large subunit: BKP64_18260, BKP64_04510; carbamoyl-phosphate synthase small subunit: BKP64_18255.
(2) Carbamoyl phosphate => N-Carbamoyl-L-aspartate. Carbamoyl phosphate + L-Aspartate <=> Orthophosphate + N-Carbamoyl-L-aspartate (R01397, EC 2.1.3.2). Catalysed by aspartate carbamoyltransferase catalytic subunit: BKP64_16285.
(3) N-Carbamoyl-L-aspartate <=> (S)-Dihydroorotate. (S)-Dihydroorotate + H2O <=> N-Carbamoyl-L-aspartate (R01993, EC 3.5.2.3). Catalysed by dihydroorotase: BKP64_16290, BKP64_08380.
(4) (S)-Dihydroorotate <=> Orotate. (S)-Dihydroorotate + Fumarate <=> Orotate + Succinate (R01867, EC 1.3.98.1). Catalysed by dihydroorotate dehydrogenase (fumarate): BKP64_16755. Alternatively: (S)-Dihydroorotate + Quinone <=> Orotate + Hydroquinone (R01868, EC 1.3.5.2). Catalysed by dihydroorotate dehydrogenase: BKP64_07365.
(5) Orotate + 5-Phospho-alpha-D-ribose 1-diphosphate <=> Orotidine 5'-phosphate. Orotidine 5'-phosphate + Diphosphate <=> Orotate + 5-Phospho-alpha-D-ribose 1-diphosphate (R01870, EC 2.4.2.10). Catalysed by orotate phosphoribosyltransferase: BKP64_12880.
(6) Orotidine 5'-phosphate => UMP. Orotidine 5'-phosphate <=> UMP + CO2 (R00965, EC 4.1.1.23). Catalysed by orotidine-5'-phosphate decarboxylase: BKP64_07400.

Further reactions:
Uracil => UMP. UMP + Diphosphate <=> Uracil + 5-Phospho-alpha-D-ribose 1-diphosphate (R00966, EC 2.4.2.9). Catalysed by uracil phosphoribosyltransferase: BKP64_02915; pyrimidine operon attenuation protein / uracil phosphoribosyltransferase: BKP64_16280.
UMP => Uridine. UMP + H2O <=> Uridine + Orthophosphate (R00963, EC 3.1.3.5). Catalysed by 5'/3'-nucleotidase: BKP64_14325, BKP64_08060.
UMP => Uracil. UMP + H2O <=> Uracil + D-Ribose 5-phosphate (R12955, EC 3.2.2.10). Catalysed by pyrimidine/purine-5'-nucleotide nucleosidase: BKP64_16680.
Uridine <=> Uracil. Uridine + Orthophosphate <=> Uracil + alpha-D-Ribose 1-phosphate (R01876, EC 2.4.2.2). Catalysed by purine/pyrimidine-nucleoside phosphorylase: BKP64_01505.
dUMP => dUDP. ATP + dUMP <=> ADP + dUDP (R02098, EC 2.7.4.9). Catalysed by dTMP kinase: BKP64_03390.
dUMP => Deoxyuridine. dUMP + H2O <=> Deoxyuridine + Orthophosphate (R02102, EC 3.1.3.5, 3.1.3.89). Catalysed by 5'/3'-nucleotidase: BKP64_14325, BKP64_08060; 5'-deoxynucleotidase: BKP64_14525.
dTMP => Thymidine. dTMP + H2O <=> Thymidine + Orthophosphate (R01569, EC 3.1.3.5, 3.1.3.89). Catalysed by 5'/3'-nucleotidase: BKP64_14325, BKP64_08060; 5'-deoxynucleotidase: BKP64_14525.
dTMP => Thymine. dTMP + H2O <=> Thymine + 2-Deoxy-D-ribose 1-phosphate (R12956, EC 3.2.2.10). Catalysed by pyrimidine/purine-5'-nucleotide nucleosidase: BKP64_16680.
Thymidine <=> Thymine + 2-Deoxy-D-ribose 1-phosphate. Thymidine + Orthophosphate <=> Thymine + 2-Deoxy-D-ribose 1-phosphate (R01570, EC 2.4.2.2). Catalysed by purine/pyrimidine-nucleoside phosphorylase: BKP64_01505.
dTTP => dTMP. dTTP + H2O <=> dTMP + Diphosphate (R11323, EC 3.6.1.9, 3.6.1.-). Catalysed by nucleoside triphosphate diphosphatase: BKP64_10240; nucleoside triphosphate pyrophosphatase: BKP64_02160.
UTP => UMP. UTP + H2O <=> UMP + Diphosphate (R00662, EC 3.6.1.9, 3.6.1.-). Catalysed by nucleoside triphosphate diphosphatase: BKP64_10240; nucleoside triphosphate pyrophosphatase: BKP64_02160.
CTP => CMP. CTP + H2O <=> CMP + Diphosphate (R00515, EC 3.6.1.9, 3.6.1.-). Catalysed by nucleoside triphosphate diphosphatase: BKP64_10240; nucleoside triphosphate pyrophosphatase: BKP64_02160.
CMP => Cytosine. CMP + H2O <=> Cytosine + D-Ribose 5-phosphate (R00510, EC 3.2.2.10). Catalysed by pyrimidine/purine-5'-nucleotide nucleosidase: BKP64_16680.
Cytosine <=> Cytidine. Cytidine + Orthophosphate <=> Cytosine + alpha-D-Ribose 1-phosphate (R02296, EC 2.4.2.2). Catalysed by purine/pyrimidine-nucleoside phosphorylase: BKP64_01505.
CMP => Cytidine. CMP + H2O <=> Cytidine + Orthophosphate (R00511, EC 3.1.3.5). Catalysed by 5'/3'-nucleotidase: BKP64_14325, BKP64_08060.
CMP <=> CDP. ATP + CMP <=> ADP + CDP (R00512, EC 2.7.4.25). Catalysed by CMP/dCMP kinase: BKP64_07425.
dCMP => Deoxycytidine. dCMP + H2O <=> Deoxycytidine + Orthophosphate (R01664, EC 3.1.3.5, 3.1.3.89). Catalysed by 5'/3'-nucleotidase: BKP64_14325, BKP64_08060; 5'-deoxynucleotidase: BKP64_14525.
dCMP <=> dCDP. ATP + dCMP <=> ADP + dCDP (R01665, EC 2.7.4.25). Catalysed by CMP/dCMP kinase: BKP64_07425.
2'-Deoxy-5-hydroxymethylcytidine-5'-diphosphate => 2'-Deoxy-5-hydroxymethylcytidine-5'-triphosphate. 2'-Deoxy-5-hydroxymethylcytidine-5'-diphosphate + ATP <=> 2'-Deoxy-5-hydroxymethylcytidine-5'-triphosphate + ADP (R00139, EC 2.7.4.6). Catalysed by nucleoside-diphosphate kinase: BKP64_06885.
dCTP => dUTP. dCTP + H2O <=> dUTP + Ammonia (R02325, EC 3.5.4.13). Catalysed by dCTP deaminase: BKP64_07985.
3'-UMP => Uridine. 3'-UMP + H2O <=> Uridine + Orthophosphate (R01877, EC 3.1.3.6). Catalysed by 5'/3'-nucleotidase: BKP64_14325, BKP64_08060.
3'-CMP => Cytidine. 3'-CMP + H2O <=> Cytidine + Orthophosphate (R02370, EC 3.1.3.6). Catalysed by 5'/3'-nucleotidase: BKP64_14325, BKP64_08060.

The pathway described above: Pyrimidine metabolism - Marinobacter salinus
KEGG pathway msq00240
Class: Metabolism > Nucleotide metabolism

Modules complete in this genome:
Pyrimidine ribonucleotide biosynthesis, UMP => UDP/UTP,CDP/CTP (M00052)
Deoxyribonucleotide biosynthesis, ADP/GDP/CDP/UDP => dATP/dGTP/dCTP/dUTP (M00053)
Pyrimidine deoxyribonucleotide biosynthesis, UDP => dTTP (M00938)
